methylglyoxal degradation I

Organism: Oryza barthii
Source: ObarthiiCyc enzyme list, placed on PMN pathways by enzyme name (computationally predicted pathway/genome database)

Steps:
1. methylglyoxal + glutathione => (R)-S-lactoylglutathione (EC 4.4.1.5; GLYOXI-RXN)
   enzyme: glyoxalase I, encoded by OBART08G05340, OBART04G29130, OBART03G30620, OBART12G06660, OBART12G11650, OBART09G03220, OBART12G15580, OBART06G13320, OBART09G07560, OBART05G08030, OBART05G09910, OBART05G10360, OBART04G04600, OBART07G12930, OBART04G06660, OBART01G15920, OBART05G14250, OBART10G08690, OBART02G12310, OBART04G20150, OBART06G17560
   follows step 2
2. (R)-S-lactoylglutathione + H2O => H+ + glutathione + (R)-lactate (EC 3.1.2.6; GLYOXII-RXN)
   enzyme: Hydroxyacylglutathione hydrolase, encoded by OBART03G16220, OBART09G16470
3. a ubiquinone + (R)-lactate [in] => a ubiquinol + pyruvate [in] (EC 1.1.5.12; DLACTDEHYDROGFAD-RXN; location: inner membrane (sensu Gram-negative Bacteria))
   enzyme: D-lactate dehydrogenase (quionone), encoded by OBART07G04000

Genes (24): OBART08G05340, OBART04G29130, OBART03G30620, OBART12G06660, OBART12G11650, OBART09G03220, OBART12G15580, OBART06G13320, OBART09G07560, OBART05G08030, OBART05G09910, OBART05G10360, OBART04G04600, OBART07G12930, OBART04G06660, OBART01G15920, OBART05G14250, OBART10G08690, OBART02G12310, OBART04G20150, OBART06G17560, OBART03G16220, OBART09G16470, OBART07G04000

Identifier: PWY-5386
Pathway class: Methylglyoxal Detoxification
Linked pathways: pyruvate -> pyruvate decarboxylation to acetyl CoA; methylglyoxal -> L-threonine degradation III (to methylglyoxal)
Evidence in the reference record: experimental

Summary (from the reference record of this pathway):
General Information: The glyoxalase system consists of two enzymes, lactoylglutathione lyase (glyoxalase I, EC 4.4.1.5) and hydroxyacylglutathione hydrolase (glyoxalase II, EC 3.1.2.6) that act coordinately to convert a variety of α-keto aldehydes into hydroxyacids in the presence of glutathione. Glyoxalase I, a Zn(II) or Ni(II) metalloprotein, is capable of forming (2-hydroxyacyl)-glutathione from a variety of α-ketoaldehydes in the presence of glutathione. These glutathione thiolesters are then hydrolyzed by glyoxalase II to form free hydroxyacids and simultaneously regenerate glutathione. The glyoxalase system has been found in all organisms studied to date; however, its exact role in the cell has still not been clearly defined. Although glyoxalase I and II can utilize a number of 2-oxoaldehydes, the primary physiological substrate of the glyoxalase system appears to be methylglyoxal (MG), a cytotoxic compound formed primarily as a byproduct of carbohydrate and lipid metabolism [PMID 2021650, 7213621, 8805566]. MG is both mutagenic and cytotoxic: it reacts with DNA to form modified guanylate residues and interstrand crosslinks; MG also reacts with proteins to form glycosylamine derivatives of arginine and lysine and hemithioacetals with cysteines. Therefore it has been postulated that one of the main roles of the glyoxalase system is the glutathione-based detoxification of MG.
